Organism: Homo sapiens
Modification: phosphorylation
Evidence: text mining, prediction, high-throughput screens or automatic expansion of pathway diagrams; not curated as such by hand; the effect may be indirect

Proteins and sites reported downstream:
1. PLN: Ser16 [Sparser; PMID 25194792, 29593014]

Upstream protein: PLB1
Protein name: Phospholipase B1, membrane-associated